# Streptomyces cyaneogriseus subsp. noncyanogenus NMWT 1

Carbohydrate-active enzymes of this genome, by CAZy family (locus or protein name [GenBank protein]).
Taxonomy ID: 477245
Lineage: cellular organisms; Bacteria; Bacillati; Actinomycetota; Actinomycetes; Kitasatosporales; Streptomycetaceae; Streptomyces; Streptomyces cyaneogriseus
Glycoside Hydrolases (GH) in 126 proteins; GlycosylTransferases (GT) in 58 proteins; Polysaccharide Lyases (PL) in 11 proteins; Carbohydrate Esterases (CE) in 19 proteins; Auxiliary Activitys (AA) in 5 proteins; Carbohydrate-Binding Modules (CBM) in 66 proteins

GH1 (5): TU94_04010 [AJP00773.1]; TU94_12285 [AJP02152.1]; TU94_32185 [AJP05382.1]; TU94_32160 [AJP05377.1]; TU94_12260 [AJP02147.1]
GH2 (3): TU94_31420 [AJP05266.1]; TU94_30245 [AJP05078.1]; TU94_27020 [AJP04566.1]
GH2+CBMnc+GH2 (1): TU94_27320 [AJP04612.1]
GH3 (3): TU94_27240 [AJP05913.1]; TU94_21830 [AJP03729.1]; TU94_12050 [AJP02114.1]
GH3+CBM2 (1): TU94_04670 [AJP00871.1]
GH3+CBM6 (1): TU94_23965 [AJP04074.1]
GH4 (2): TU94_28940 [AJP04874.1]; TU94_28625 [AJP04821.1]
GH5+CBM2 (1): TU94_04450 [AJP00836.1]
GH6 (1): TU94_29260 [AJP04932.1]
GH9+CBM3+CBM2 (1): TU94_04660 [AJP05516.1]
GH10 (1): TU94_27215 [AJP04597.1]
GH10+CBM13 (1): TU94_30415 [AJP05105.1]
GH10+CBM2 (1): TU94_27210 [AJP04596.1]
GH11 (1): TU94_03700 [AJP00727.1]
GH11+CBM2 (1): TU94_29240 [AJP05941.1]
GH12 (1): TU94_24000 [AJP04081.1]
GH12+CBM2 (1): TU94_04665 [AJP00870.1]
GH13 (8): TU94_22895 [AJP03890.1]; TU94_15925 [AJP02740.1]; TU94_26050 [AJP04408.1]; TU94_22900 [AJP03891.1]; TU94_01760 [AJP00438.1]; TU94_09625 [AJP01730.1]; TU94_09630 [AJP01731.1]; TU94_03580 [AJP00707.1]
GH13+CBM41+CBM41+CBM48+GH13 (1): TU94_09620 [AJP01729.1]
GH15 (3): TU94_07750 [AJP01390.1]; TU94_07470 [AJP01344.1]; TU94_29630 [AJP04987.1]
GH18 (1): TU94_19015 [AJP05777.1]
GH18+CBM5 (1): TU94_05970 [AJP01078.1]
GH20 (3): TU94_20310 [AJP03476.1]; TU94_12825 [AJP02235.1]; TU94_12190 [AJP02137.1]
GH23 (1): TU94_17675 [AJP03029.1]
GH25 (2): TU94_22075 [AJP03770.1]; TU94_23030 [AJP03911.1]
GH27+CBM13 (1): TU94_29600 [AJP05947.1]
GH30+CBM13 (1): TU94_03410 [AJP05483.1]
GH31 (3): TU94_05720 [AJP01036.1]; TU94_03980 [AJP00770.1]; TU94_24005 [AJP04082.1]
GH33 (1): TU94_27930 [AJP04710.1]
GH35 (3): TU94_10430 [AJP01868.1]; TU94_28665 [AJP04828.1]; TU94_02880 [AJP00617.1]
GH36 (1): TU94_29130 [AJP04912.1]
GH38 (1): TU94_30270 [AJP05082.1]
GH42 (2): TU94_02820 [AJP00607.1]; TU94_23990 [AJP04079.1]
GH43 (4): TU94_10415 [AJP01865.1]; TU94_10470 [AJP01875.1]; TU94_26290 [AJP04450.1]; TU94_29605 (fragment) [AJP04984.1]
GH43+CBM13 (1): TU94_10410 [AJP05605.1]
GH43+CBM91 (2): TU94_08015 [AJP01439.1]; TU94_03450 [AJP00691.1]
GH46 (1): TU94_08700 [AJP01563.1]
GH51 (2): TU94_10465 [AJP01874.1]; TU94_06600 [AJP01191.1]
GH51+CBM2 (1): TU94_27885 [AJP05924.1]
GH63 (1): TU94_01585 [AJP05445.1]
GH64 (1): TU94_02505 [AJP00558.1]
GH65 (2): TU94_31615 [AJP05300.1]; TU94_01425 [AJP00389.1]
GH74 (1): TU94_23985 [AJP04078.1]
GH74+CBM2 (1): TU94_27790 [AJP04697.1]
GH75 (1): TU94_02680 [AJP05466.1]
GH77 (1): TU94_11610 [AJP02048.1]
GH81 (1): TU94_25355 (fragment) [AJP04295.1]
GH84+CBM32 (1): TU94_11620 [AJP02049.1]
GH95 (1): TU94_23995 [AJP04080.1]
GH109 (1): TU94_02905 [AJP00622.1]
GH114 (1): TU94_03160 [AJP05480.1]
GH115 (1): TU94_19490 [AJP03332.1]
GH146+CBMnc (1): TU94_02670 [AJP00584.1]
GH146+GH146 (1): TU94_04395 [AJP00827.1]
GH154 (1): TU94_31945 [AJP05346.1]
GH171 (1): TU94_07165 [AJP01288.1]
GH176 (2): TU94_10780 [AJP01922.1]; TU94_24695 [AJP05870.1]
GH178 (1): TU94_10000 [AJP01792.1]
GH184 (1): TU94_21325 [AJP03646.1]
GHnc (9): TU94_07625 [AJP01368.1]; TU94_19150 [AJP03277.1]; TU94_08585 [AJP01544.1]; TU94_11845 [AJP05643.1]; TU94_10045 [AJP01800.1]; TU94_20025 [AJP03427.1]; TU94_14170 [AJP02455.1]; TU94_01345 [AJP00381.1]; TU94_20970 [AJP03583.1]
GHnc+CBM50 (2): TU94_30220 [AJP05073.1]; TU94_13570 [AJP02356.1]
GT1 (2): TU94_26195 [AJP04436.1]; TU94_26105 [AJP04418.1]
GT2 (17): TU94_00495 [AJP00256.1]; TU94_11215 [AJP01992.1]; TU94_20400 [AJP03489.1]; TU94_13025 [AJP02267.1]; TU94_05885 [AJP01061.1]; TU94_13130 [AJP02282.1]; TU94_13000 [AJP02262.1]; TU94_03840 [AJP00747.1]; TU94_12995 [AJP02261.1]; TU94_26570 [AJP04490.1]; TU94_26565 (fragment) [AJP05901.1]; TU94_00560 [AJP05422.1]; TU94_17090 [AJP02935.1]; TU94_11210 [AJP01991.1]; TU94_13050 [AJP05674.1]; TU94_13310 [AJP02311.1]; TU94_26525 [AJP04487.1]
GT4 (15): TU94_10010 [AJP01794.1]; TU94_11830 [AJP02082.1]; TU94_11220 [AJP01993.1]; TU94_21500 [AJP03676.1]; TU94_28415 [AJP04786.1]; TU94_26545 [AJP04489.1]; TU94_17975 [AJP05756.1]; TU94_26330 [AJP04455.1]; TU94_07490 [AJP01348.1]; TU94_05830 [AJP01051.1]; TU94_09250 [AJP01665.1]; TU94_30235 [AJP05076.1]; TU94_11805 [AJP02079.1]; TU94_06295 [AJP01140.1]; TU94_03130 [AJP00647.1]
GT9 (2): TU94_01605 [AJP05446.1]; TU94_26535 [AJP05899.1]
GT20 (1): TU94_18275 [AJP03129.1]
GT28 (1): TU94_09000 [AJP01618.1]
GT35 (1): TU94_22905 [AJP03892.1]
GT39 (1): TU94_13820 [AJP02399.1]
GT51 (4): TU94_15290 [AJP02651.1]; TU94_16600 [AJP02857.1]; TU94_21020 [AJP05800.1]; TU94_12595 [AJP02197.1]
GT81 (1): TU94_18280 [AJP03130.1]
GT87 (1): TU94_10055 [AJP01802.1]
GT119 (4): TU94_09005 [AJP01619.1]; TU94_11270 [AJP02002.1]; TU94_16360 [AJP02815.1]; TU94_22145 [AJP03784.1]
GTnc (6): TU94_29055 [AJP04897.1]; TU94_26540 [AJP04488.1]; TU94_13245 [AJP02301.1]; TU94_20390 [AJP03487.1]; TU94_13045 [AJP02269.1]; TU94_15055 [AJP02610.1]
PL1 (3): TU94_29935 [AJP05029.1]; TU94_08030 [AJP01442.1]; TU94_07995 [AJP01435.1]
PL1+CE8 (2): TU94_17770 [AJP03047.1]; TU94_08010 [AJP01438.1]
PL3 (1): TU94_04220 [AJP00808.1]
PL8 (1): TU94_23365 [AJP05849.1]
PL11 (1): TU94_27785 [AJP04696.1]
PL26 (1): TU94_06350 [AJP01148.1]
CE1 (1): TU94_12920 [AJP05670.1]
CE1+CBM2 (1): TU94_04215 [AJP05501.1]
CE2 (1): TU94_29270 [AJP05943.1]
CE3+CBM2 (1): TU94_04445 [AJP00835.1]
CE4 (2): TU94_30325 [AJP05091.1]; TU94_26510 [AJP04484.1]
CE4+CBM2 (1): TU94_14225 [AJP02464.1]
CE4+GT2 (2): TU94_12895 [AJP02245.1]; TU94_19025 [AJP03252.1]
CE7 (1): TU94_02745 [AJP00595.1]
CE8 (1): TU94_07990 [AJP01434.1]
CE9 (1): TU94_18250 [AJP03125.1]
CE12 (2): TU94_08000 [AJP01436.1]; TU94_26295 [AJP05895.1]
CE14 (2): TU94_21285 [AJP03638.1]; TU94_20755 [AJP03549.1]
CE15 (1): TU94_31065 [AJP05983.1]
AA10 (4): TU94_28680 [AJP04830.1]; TU94_07320 [AJP01316.1]; TU94_12410 [AJP02168.1]; TU94_31990 [AJP05354.1]
AA10+CBM2 (1): TU94_04680 [AJP05517.1]
CBM2 (2): TU94_31365 [AJP05256.1]; TU94_26225 [AJP04441.1]
CBM2+GH18 (1): TU94_22580 [AJP03839.1]
CBM2+GH48 (1): TU94_27795 [AJP04698.1]
CBM2+GH5 (1): TU94_26220 [AJP04440.1]
CBM2+GH6 (1): TU94_27800 [AJP04699.1]
CBM4+GH9 (1): TU94_31425 [AJP05267.1]
CBM6 (1): TU94_28000 [AJP04723.1]
CBM6+CBM13 (1): TU94_04845 [AJP00904.1]
CBM12 (3): TU94_16335 [AJP02811.1]; TU94_31040 [AJP05199.1]; TU94_19495 [AJP05780.1]
CBM13 (2): TU94_04850 [AJP00905.1]; TU94_02625 [AJP00579.1]
CBM13+GH62 (1): TU94_30420 [AJP05106.1]
CBM16+GH18 (2): TU94_00410 [AJP00243.1]; TU94_20865 [AJP03567.1]
CBM23 (1): TU94_06595 (fragment) [AJP01190.1]
CBM25+CBM25+GH13 (1): TU94_29395 [AJP04951.1]
CBM32+CBM32+CBM32+GH87 (1): TU94_03565 [AJP05488.1]
CBM32+CBM32+GH16 (1): TU94_28085 [AJP05927.1]
CBM32+CBM32+GH87 (1): TU94_03570 [AJP00705.1]
CBM32+GH158+CBM32 (1): TU94_32170 [AJP05379.1]
CBM32+GH55 (1): TU94_32175 [AJP05380.1]
CBM32+PL7+GHnc+CBM32+PL6 (1): TU94_29165 [AJP04918.1]
CBM35 (1): TU94_18240 [AJP03123.1]
CBM48+GH13 (6): TU94_01770 [AJP00440.1]; TU94_22925 [AJP03895.1]; TU94_01740 [AJP00435.1]; TU94_26060 [AJP04410.1]; TU94_22885 [AJP05844.1]; TU94_26020 [AJP04402.1]
CBM50 (3): TU94_13575 [AJP02357.1]; TU94_29135 [AJP04913.1]; TU94_25720 [AJP04357.1]
CBM61+GH53 (1): TU94_02815 [AJP00606.1]
CBMnc+GH92 (1): TU94_25525 [AJP05882.1]